One subsystem of EMBL GEMs Demequina salsinemoris NBRC 105323, a genome-scale metabolic model of Demequina salsinemoris NBRC 105323: 27 reactions and 27 genes.
The model file names no subsystems; reactions are grouped by the subsystem or pathway that their identifiers have in BiGG, VMH, KEGG or MetaCyc, so a group may be only a fragment of its pathway.

1. Acetylornithine deacetylase, EC 3.5.1.16
   N2-Acetyl-L-ornithine + H2O => Acetate + Ornithine  (cytosol)
   Genes: WP_062200735.1 or WP_062205948.1

2. Ornithine carbamoyltransferase, EC 2.1.3.3
   Carbamoyl phosphate + Ornithine <=> L-Citrulline + H+ + Phosphate  (cytosol)
   Genes: WP_083980275.1

3. Argininosuccinate synthase, EC 6.3.4.5
   L-Aspartate + ATP + L-Citrulline => AMP + N(omega)-(L-Arginino)succinate + H+ + Diphosphate  (cytosol)
   Genes: WP_062206187.1

4. Argininosuccinate lyase, EC 4.3.2.1
   N(omega)-(L-Arginino)succinate <=> L-Arginine + Fumarate  (cytosol)
   Genes: WP_062206183.1

5. Arginine decarboxylase, EC 4.1.1.19
   L-Arginine + H+ => Agmatine + CO2  (cytosol)

6. Ornithine cyclodeaminase, EC 4.3.1.12
   Ornithine => Ammonium + L-Proline  (cytosol)
   Genes: WP_062203613.1

7. Proline dehydrogenase, EC 1.5.99.8
   Flavin adenine dinucleotide oxidized + L-Proline => 1-Pyrroline-5-carboxylate + Flavin adenine dinucleotide reduced + H+  (cytosol)
   Genes: WP_062202281.1

8. 1-pyrroline-5-carboxylate dehydrogenase, EC 1.5.1.12
   1-Pyrroline-5-carboxylate + 2 H2O + Nicotinamide adenine dinucleotide => L-Glutamate + H+ + Nicotinamide adenine dinucleotide - reduced  (cytosol)
   Genes: WP_062202281.1

9. N-acetylglutamate synthase, EC 2.3.1.1
   Acetyl-CoA + L-Glutamate => N-Acetyl-L-glutamate + Coenzyme A + H+  (cytosol)
   Genes: WP_062206196.1

10. Acetylglutamate kinase, EC 2.7.2.8
   N-Acetyl-L-glutamate + ATP => N-Acetyl-L-glutamyl 5-phosphate + ADP  (cytosol)
   Genes: WP_062206193.1

11. N-acetyl-g-glutamyl-phosphate reductase, EC 1.2.1.38
   N-Acetyl-L-glutamate 5-semialdehyde + Nicotinamide adenine dinucleotide phosphate + Phosphate <=> N-Acetyl-L-glutamyl 5-phosphate + H+ + Nicotinamide adenine dinucleotide phosphate - reduced  (cytosol)
   Genes: WP_062206198.1

12. Acetylornithine transaminase, EC 2.6.1.11
   N2-Acetyl-L-ornithine + 2-Oxoglutarate <=> N-Acetyl-L-glutamate 5-semialdehyde + L-Glutamate  (cytosol)
   Genes: WP_083980008.1 or WP_083980277.1

13. N-acetylornithine deacetylase
   N-Acetyl-L-glutamate 5-semialdehyde + H2O => Acetate + L-Glutamate 5-semialdehyde  (cytosol)
   Genes: WP_062200735.1 or WP_062205948.1

14. L-glutamate 5-semialdehyde dehydratase (spontaneous)
   L-Glutamate 5-semialdehyde => 1-Pyrroline-5-carboxylate + H+ + H2O  (cytosol)
   Genes: none (spontaneous)

15. Pyrroline-5-carboxylate reductase, EC 1.5.1.2
   1-Pyrroline-5-carboxylate + 2 H+ + Nicotinamide adenine dinucleotide phosphate - reduced => Nicotinamide adenine dinucleotide phosphate + L-Proline  (cytosol)
   Genes: WP_062200218.1

16. Pyrroline-5-carboxylate reductase(nadh), EC 1.5.99.8
   1-Pyrroline-5-carboxylate + 2 H+ + Nicotinamide adenine dinucleotide - reduced => Nicotinamide adenine dinucleotide + L-Proline  (cytosol)
   Genes: WP_062200218.1

17. Glutamate 5-kinase, EC 2.7.2.11
   ATP + L-Glutamate => ADP + L-Glutamate 5-phosphate  (cytosol)
   Genes: WP_062204681.1

18. Glutamate-5-semialdehyde dehydrogenase, EC 1.2.1.41
   L-Glutamate 5-phosphate + H+ + Nicotinamide adenine dinucleotide phosphate - reduced => L-Glutamate 5-semialdehyde + Nicotinamide adenine dinucleotide phosphate + Phosphate  (cytosol)
   Genes: WP_062201722.1

19. Glutamate 5 semialdehyde dehydrogenase, EC 1.2.1.41
   L-Glutamate 5-phosphate + H+ + Nicotinamide adenine dinucleotide - reduced => L-Glutamate 5-semialdehyde + Nicotinamide adenine dinucleotide + Phosphate  (cytosol)
   Genes: WP_062201722.1

20. Ornithine transaminase, EC 2.6.1.13
   2-Oxoglutarate + Ornithine => L-Glutamate + L-Glutamate 5-semialdehyde  (cytosol)
   Genes: WP_062204683.1

21. Aminopeptidase (pro-gly)
   H2O + L-Prolinylglycine => Glycine + L-Proline  (cytosol)
   Genes: WP_062202034.1 or WP_062202100.1

22. Carbamoyl-phosphate synthase (glutamine-hydrolysing), EC 6.3.5.5
   2 ATP + L-Glutamine + H2O + Bicarbonate => 2 ADP + Carbamoyl phosphate + L-Glutamate + 2 H+ + Phosphate  (cytosol)
   Genes: WP_062202238.1 or WP_062202239.1

23. Putrescine Transaminase, EC 2.6.1.82
   2-Oxoglutarate + Putrescine => 4-Aminobutanal + L-Glutamate  (cytosol)

24. Aminobutyraldehyde dehydrogenase, EC 1.2.1.3
   4-Aminobutanal + H2O + Nicotinamide adenine dinucleotide => 4-Aminobutanoate + 2 H+ + Nicotinamide adenine dinucleotide - reduced  (cytosol)
   Genes: WP_062200737.1 or WP_062202855.1

25. 4-aminobutyrate transaminase, EC 2.6.1.19
   4-Aminobutanoate + 2-Oxoglutarate => L-Glutamate + Succinic semialdehyde  (cytosol)
   Genes: WP_062204039.1 or WP_062205276.1 or WP_083980027.1

26. Succinate-semialdehyde dehydrogenase (NAD), EC 1.2.1.24
   H2O + Nicotinamide adenine dinucleotide + Succinic semialdehyde => 2 H+ + Nicotinamide adenine dinucleotide - reduced + Succinate  (cytosol)
   Genes: WP_062204042.1 or WP_062204046.1

27. Succinate-semialdehyde dehydrogenase (NADP), EC 1.2.1.79
   H2O + Nicotinamide adenine dinucleotide phosphate + Succinic semialdehyde => 2 H+ + Nicotinamide adenine dinucleotide phosphate - reduced + Succinate  (cytosol)
   Genes: WP_062204042.1 or WP_062204046.1

Subsystem: Arginine and proline metabolism